One subsystem of AGORA2 Odoribacter laneus YIT 12061, a genome-scale metabolic model of Odoribacter laneus YIT 12061, version 2.01: 5 reactions and 6 genes.
Reactions are grouped by the subsystem they have in other AGORA2 strains.

1. acyl-CoA dehydrogenase (butanoyl-CoA), EC 1.3.8.1
   crotonoyl-CoA(4-) + H+ + NADH <-> Butanoyl-CoA + NAD+  (cytoplasm)
   Genes: g.27487.CDS.2808
   MetaNetX MNXR410

2. butyrate---acetoacetate CoA-transferase, EC 2.8.3.9
   Acetoacetate + Butanoyl-CoA <-> Acetoacetyl-CoA + Butyrate  (cytoplasm)
   Genes: g.27487.CDS.2327 or g.27487.CDS.2646
   MetaNetX MNXR8348

3. acetoacetyl-CoA reductase reversible
   Acetoacetyl-CoA + H+ + NADPH -> (S)-3-hydroxybutanoyl-CoA(4-) + NADP+  (cytoplasm)
   Genes: g.27487.CDS.2754 or g.27487.CDS.2754

4. Butyrate kinase, reversible, EC 2.7.2.7
   ATP + Butyrate <-> ADP + Butanoyl phosphate  (cytoplasm)
   Genes: g.27487.CDS.48
   MetaNetX MNXR6040

5. Phosphate butyryltransferase (EC 2.3.1.19)
   Butanoyl-CoA + phosphate <-> Butanoyl phosphate + CoA  (cytoplasm)
   Genes: g.27487.CDS.292
   MetaNetX MNXR5821

Genes: g.27487.CDS.2808, g.27487.CDS.2327, g.27487.CDS.2646, g.27487.CDS.48, g.27487.CDS.292, g.27487.CDS.2754

Subsystem: Butanoate metabolism